A KEGG organism pathway
Organism: Lactococcus formosensis (Prokaryotes > Bacteria > Bacilli > Lactococcus)
Derived from the reference map by orthology, which does not show that the pathway is active here.
Only part of this genome's gene assignments is listed here.

Genes
  ffs (LMK00_08225): signal recognition particle 4.5S RNA [K01983]
  secA (LMK00_00295): preprotein translocase subunit SecA [K03070; EC 7.4.2.8]
  LMK00_04410: preprotein translocase subunit SecA [K03070; EC 7.4.2.8]
  secE (LMK00_00700): preprotein translocase subunit SecE [K03073]
  secG (LMK00_03650): preprotein translocase subunit SecG [K03075]
  secY (LMK00_00850): preprotein translocase subunit SecY [K03076]
  lepB (LMK00_11530): signal peptidase I [K03100; EC 3.4.21.89]
  lspA (LMK00_05165): signal peptidase II [K03101; EC 3.4.23.36]
  ffh (LMK00_07840): signal recognition particle protein [K03106; EC 3.6.5.4]
  ftsY (LMK00_07680): fused signal recognition particle receptor [K03110]
  yajC (LMK00_08490): preprotein translocase subunit YajC [K03210]
  yajC (LMK00_10700): preprotein translocase subunit YajC [K03210]
  yidC (LMK00_09215): membrane protein insertase YidC [K03217]

This pathway is Protein export - Lactococcus formosensis.
KEGG pathway lfo03060
Class: Genetic Information Processing > Folding, sorting and degradation
